Methane metabolism - Parabacteroides distasonis
KEGG pathway pdi00680
Organism: Parabacteroides distasonis (Prokaryotes > Bacteria > Bacteroidota > Parabacteroides)
Projected from a reference pathway through KEGG orthologs, so not all of it need apply to this organism.
Class: Metabolism > Energy metabolism

Methane is metabolized principally by methanotrophs and methanogens in the global carbon cycle. Methanotrophs consume methane as the only source of carbon, while methanogens produce methane as a metabolic byproduct. Methylotrophs, which are microorganisms that can obtain energy for growth by oxidizing one-carbon compounds, such as methanol and methane, are situated between methanotrophs and methanogens. Methanogens can obtain energy for growth by converting a limited number of substrates to methane under anaerobic conditions. Three types of methanogenic pathways are known: CO2 to methane, methanol to methane, and acetate to methane. Methanogens use 2-mercaptoethanesulfonate (CoM; coenzyme M) as the terminal methyl carrier in methanogenesis and have four enzymes for CoM biosynthesis. Coenzyme B-Coenzyme M heterodisulfide reductase (Hdr), requiring for the final reaction steps of methanogenic pathway, is divided into two types: cytoplasmic HdrABC in most methanogens and membrane-bound HdrED in Methanosarcina species. In methanotrophs and methyltrophs methane is oxidized to form formaldehyde, which is at the diverging point for further oxidation to CO2 for energy source and assimilation for biosynthesis. There are three pathways that convert formaldehyde to C2 or C3 compounds: serine pathway, ribulose monophosphate pathway, and xylulose monophosphate pathway. The first two pathways are found in prokaryotes and the third is found in yeast. As a special case of methylotrophs, various amines can be used as carbon sources in trimethylamine metabolism.

[Serine biosynthesis, glycerate-3P => serine (module M00020, complete in this genome)]
Step 1: 3-Phospho-D-glycerate => 3-Phosphonooxypyruvate. 3-Phospho-D-glycerate + NAD+ <=> 3-Phosphonooxypyruvate + NADH + H+ (R01513, EC 1.1.1.95). Catalysed by D-3-phosphoglycerate dehydrogenase / 2-oxoglutarate reductase: BDI_0506.
Step 2: 3-Phosphonooxypyruvate => O-Phospho-L-serine. O-Phospho-L-serine + 2-Oxoglutarate <=> 3-Phosphonooxypyruvate + L-Glutamate (R04173, EC 2.6.1.52). Catalysed by phosphoserine aminotransferase: BDI_0505.
Step 3: O-Phospho-L-serine => L-Serine. O-Phospho-L-serine + H2O <=> L-Serine + Orthophosphate (R00582, EC 3.1.3.3). Catalysed by phosphoserine phosphatase: BDI_1107.

[Formaldehyde assimilation, ribulose monophosphate pathway (module M00345, partly present)]
Step 1: D-Ribulose 5-phosphate + Formaldehyde => D-arabino-Hex-3-ulose 6-phosphate. Reaction R05338. No gene is listed for this step.
Step 2: D-arabino-Hex-3-ulose 6-phosphate => D-Fructose 6-phosphate. Reaction R05339. No gene is listed for this step.
Step 3: D-Fructose 6-phosphate => D-Fructose 1,6-bisphosphate. ATP + D-Fructose 6-phosphate <=> ADP + D-Fructose 1,6-bisphosphate (R00756, EC 2.7.1.11). Catalysed by 6-phosphofructokinase 1: BDI_3741; ATP-dependent phosphofructokinase / diphosphate-dependent phosphofructokinase: BDI_2830.
Step 4: D-Fructose 1,6-bisphosphate <=> D-Glyceraldehyde 3-phosphate. D-Fructose 1,6-bisphosphate <=> Glycerone phosphate + D-Glyceraldehyde 3-phosphate (R01068, EC 4.1.2.13). Catalysed by fructose-bisphosphate aldolase, class II: BDI_1944; fructose-bisphosphate aldolase, class I: BDI_1480.

[Further reactions]
* Glycine => L-Serine. 5,10-Methylenetetrahydrofolate + Glycine + H2O <=> Tetrahydrofolate + L-Serine (R00945, EC 2.1.2.1). Catalysed by glycine hydroxymethyltransferase: BDI_1271.
* 2-Phospho-D-glycerate <=> Phosphoenolpyruvate. 2-Phospho-D-glycerate <=> Phosphoenolpyruvate + H2O (R00658, EC 4.2.1.11). Catalysed by enolase 1/2/3: BDI_3395, BDI_2351.
* Oxaloacetate => (S)-Malate. (S)-Malate + NAD+ <=> Oxaloacetate + NADH + H+ (R00342, EC 1.1.1.37). Catalysed by malate dehydrogenase: BDI_0711, BDI_0389.
* Acetate <=> Acetyl phosphate. ATP + Acetate <=> ADP + Acetyl phosphate (R00315, EC 2.7.2.1). Catalysed by acetate kinase: BDI_3370.
* Acetyl phosphate <=> Acetyl-CoA. Acetyl-CoA + Orthophosphate <=> CoA + Acetyl phosphate (R00230, EC 2.3.1.8). Catalysed by phosphate acetyltransferase: BDI_3369.
* Acetate <=> Acetyl-CoA. ATP + Acetate + CoA <=> AMP + Diphosphate + Acetyl-CoA (R00235, EC 6.2.1.1). Catalysed by acetyl-CoA synthetase: BDI_2255.
* (2R)-3-Sulfolactate => 3-Sulfopyruvate. (2R)-3-Sulfolactate + NAD+ <=> 3-Sulfopyruvate + NADH + H+ (R07136, EC 1.1.1.37). Catalysed by malate dehydrogenase: BDI_0711, BDI_0389.
* D-Fructose 1,6-bisphosphate => D-Fructose 6-phosphate. D-Fructose 1,6-bisphosphate + H2O <=> D-Fructose 6-phosphate + Orthophosphate (R00762, EC 3.1.3.11). Catalysed by fructose-1,6-bisphosphatase III: BDI_3671.
* L-Serine => 5,10-Methylenetetrahydromethanopterin. L-Serine + 5,6,7,8-Tetrahydromethanopterin <=> 5,10-Methylenetetrahydromethanopterin + Glycine + H2O (R09099, EC 2.1.2.1). Catalysed by glycine hydroxymethyltransferase: BDI_1271.
* 2-Phospho-D-glycerate <=> 3-Phospho-D-glycerate (R01518, EC 5.4.2.11, 5.4.2.12). Catalysed by 2,3-bisphosphoglycerate-dependent phosphoglycerate mutase: BDI_0596; 2,3-bisphosphoglycerate-independent phosphoglycerate mutase: BDI_2656; 2,3-bisphosphoglycerate-independent phosphoglycerate mutase: BDI_0260.

[Compounds on the reference map, across all species]
CO2; Pyruvate; Acetyl-CoA; Acetate; Oxaloacetate; Glycine; Glyoxylate; Formate; L-Serine; Formaldehyde; Phosphoenolpyruvate; L-Tyrosine; D-Fructose 6-phosphate; Tetrahydrofolate; Glycerone phosphate; D-Glyceraldehyde 3-phosphate; Methanol; 5,10-Methylenetetrahydrofolate; (S)-Malate; Hydroxypyruvate; Glycerone; 3-Phospho-D-glycerate; D-Ribulose 5-phosphate; Methylamine; Acetyl phosphate; D-Xylulose 5-phosphate; CO; D-Glycerate; 2-Oxoadipate; D-Fructose 1,6-bisphosphate; Tyramine; Dimethylamine; Trimethylamine; Sulfoacetaldehyde; 2-Phospho-D-glycerate; Methanofuran; Coenzyme F420; Formylmethanofuran; O-Phospho-L-serine; S-Formylglutathione; N-Methyl-L-glutamate; Reduced coenzyme F420; Trimethylamine N-oxide; 5,6,7,8-Tetrahydromethanopterin; 5-Formyl-5,6,7,8-tetrahydromethanopterin; Methane; 3-Phosphonooxypyruvate; Coenzyme M; 2-(Methylthio)ethanesulfonate; 5,10-Methenyltetrahydromethanopterin; L-Malyl-CoA; 5,10-Methylenetetrahydromethanopterin; 5-Methyl-5,6,7,8-tetrahydromethanopterin; Coenzyme B; 5-Amino-6-(1-D-ribitylamino)uracil; Coenzyme M 7-mercaptoheptanoylthreonine-phosphate heterodisulfide; 3-Sulfopyruvate; D-arabino-Hex-3-ulose 6-phosphate; (2R)-O-Phospho-3-sulfolactate; (2R)-3-Sulfolactate; S-(Hydroxymethyl)glutathione; (R)-(Homo)2-citrate; 2-Oxopimelate; 2-Oxosuberate; 7-Oxoheptanoic acid; 7-Mercaptoheptanoic acid; 7-Mercaptoheptanoylthreonine; (-)-threo-Iso(homo)2-citrate; (R)-(Homo)3-citrate; (-)-threo-Iso(homo)3-citrate; 5-Methyl-H4SPT; Tetrahydrosarcinapterin; Coenzyme F420-3; Coenzyme F420-1; Coenzyme F420-0; 7,8-Didemethyl-8-hydroxy-5-deazariboflavin; (2S)-Lactyl-2-diphospho-5'-guanosine; (2S)-2-Phospholactate; cis-(Homo)2-aconitate; cis-(Homo)3-aconitate; gamma-Glutamyltyramine; (5-Formylfuran-3-yl)methyl phosphate; [5-(Aminomethyl)furan-3-yl]methyl phosphate; [5-(Aminomethyl)furan-3-yl]methyl diphosphate; (4-{4-[2-(gamma-L-Glutamylamino)ethyl]phenoxymethyl}furan-2-yl)methanamine; 5-Amino-5-(4-hydroxybenzyl)-6-(D-ribitylimino)-5,6-dihydrouracil; Dehydro coenzyme F420-0; Enolpyruvoyl-2-diphospho-5'-guanosine

[Modules complete in this genome]
* Serine biosynthesis, glycerate-3P => serine (M00020)

[Related pathways]
* Glycolysis / Gluconeogenesis; Pentose phosphate pathway; Glycine, serine and threonine metabolism; Lysine biosynthesis; Glyoxylate and dicarboxylate metabolism; Other carbon fixation pathways; Riboflavin metabolism; Folate biosynthesis; Nitrogen metabolism; Sulfur metabolism
